Organism: Marinirhabdus gelatinilytica. Proteins placed by automatic annotation (unreviewed entries).

Sub-pathway: pyridoxal 5'-phosphate from pyridoxine 5'-phosphate
Step 1 of 1: pyridoxal 5'-phosphate synthase (EC 1.4.3.5). Genes: pdxH (C8D94_103143, A0A370QAK5)
  pyridoxine 5'-phosphate + O2 = pyridoxal 5'-phosphate + H2O2 [RHEA:15149]
  pyridoxamine 5'-phosphate + O2 + H2O = pyridoxal 5'-phosphate + H2O2 + NH4(+) [RHEA:15817]

Pathway: pyridoxal 5'-phosphate salvage (cofactor metabolism) in Marinirhabdus gelatinilytica.
